Tricarboxylic acid cycle in Ferrovum myxofaciens

Class: Carbohydrate metabolism. Proteins placed by automatic annotation (unreviewed entries).

Sub-pathway: isocitrate from oxaloacetate
Step 1 of 2: citrate synthase (unknown stereospecificity) (EC 2.3.3.16); citrate (Si)-synthase (EC 2.3.3.1). Genes: gltA (FEMY_04860, A0A149W1D1)
  oxaloacetate + acetyl-CoA + H2O = citrate + CoA + H(+) [RHEA:16845]
Step 2 of 2: aconitate hydratase (EC 4.2.1.3). Genes: acoA (FEMY_04920, A0A149W0K0)
  citrate = D-threo-isocitrate [RHEA:10336]

Sub-pathway: succinate from succinyl-CoA (ligase route)
Step 1 of 1: succinate--CoA ligase (ADP-forming) (EC 6.2.1.5); succinate--CoA ligase (GDP-forming) (EC 6.2.1.4). Genes: sucC_1 (FEMY_00920, A0A859AAD9), sucD_2 (FEMY_10320, A0A8F3DUG0), sucD_1 (FEMY_00930, A0A8F3E110), sucC_2 (FEMY_10330, A0A8F3IJU1)
  succinate + ATP + CoA = succinyl-CoA + ADP + phosphate [RHEA:17661]
  GTP + succinate + CoA = succinyl-CoA + GDP + phosphate [RHEA:22120]

Sub-pathway: fumarate from succinate (eukaryal route)
Step 1 of 1: succinate dehydrogenase (EC 1.3.5.1). Genes: sdhA (FEMY_04890, A0A149W0H1)
  a quinone + succinate = fumarate + a quinol [RHEA:40523]

Not placed at a step:
Other members. Genes: sdhD (FEMY_04900, A0A8F3IKC0)
